MapMan bin: RNA processing > RNA modification > tRNA methylation > tRNA guanosine-methyltransferase (TRM10)
Species: Vaccinium macrocarpon
Database: MapMan bin assignment (PLAZA 5.0)
Identifier: 16.5.7.11
Parent bin: RNA processing > RNA modification > tRNA methylation

Genes assigned to this bin (1):
- vmacro03608
